# Vesicle trafficking > post-Golgi trafficking > clathrin coated vesicle (CCV) machinery > TPLATE cargo co-adaptor complex

Organism: Erigeron canadensis
Source: MapMan bin assignment (PLAZA 5.0)

Vesicle trafficking > post-Golgi trafficking > clathrin coated vesicle (CCV) machinery > TPLATE cargo co-adaptor complex > component TPLATE (1):
ECA238G4317

Vesicle trafficking > post-Golgi trafficking > clathrin coated vesicle (CCV) machinery > TPLATE cargo co-adaptor complex > component TML (1):
- ECA234G4574

Vesicle trafficking > post-Golgi trafficking > clathrin coated vesicle (CCV) machinery > TPLATE cargo co-adaptor complex > component LOLITA (2):
- ECA240G3509
- ECA247G2927

Vesicle trafficking > post-Golgi trafficking > clathrin coated vesicle (CCV) machinery > TPLATE cargo co-adaptor complex > component TWD40 (2):
- ECA232G3039
- ECA240G0535

Vesicle trafficking > post-Golgi trafficking > clathrin coated vesicle (CCV) machinery > TPLATE cargo co-adaptor complex > component TASH3 (1):
ECA233G1083

Vesicle trafficking > post-Golgi trafficking > clathrin coated vesicle (CCV) machinery > TPLATE cargo co-adaptor complex > component CAP1/ECA4 (2):
ECA246G3497 ECA233G0203

Vesicle trafficking > post-Golgi trafficking > clathrin coated vesicle (CCV) machinery > TPLATE cargo co-adaptor complex > component EH (2):
ECA238G0776, ECA238G3849

Identifier: 22.3.1.7
Parent bin: Vesicle trafficking > post-Golgi trafficking > clathrin coated vesicle (CCV) machinery
Child terms with annotated genes: Vesicle trafficking > post-Golgi trafficking > clathrin coated vesicle (CCV) machinery > TPLATE cargo co-adaptor complex > component TPLATE (1); Vesicle trafficking > post-Golgi trafficking > clathrin coated vesicle (CCV) machinery > TPLATE cargo co-adaptor complex > component TML (1); Vesicle trafficking > post-Golgi trafficking > clathrin coated vesicle (CCV) machinery > TPLATE cargo co-adaptor complex > component LOLITA (2); Vesicle trafficking > post-Golgi trafficking > clathrin coated vesicle (CCV) machinery > TPLATE cargo co-adaptor complex > component TWD40 (2); Vesicle trafficking > post-Golgi trafficking > clathrin coated vesicle (CCV) machinery > TPLATE cargo co-adaptor complex > component TASH3 (1); Vesicle trafficking > post-Golgi trafficking > clathrin coated vesicle (CCV) machinery > TPLATE cargo co-adaptor complex > component CAP1/ECA4 (2); Vesicle trafficking > post-Golgi trafficking > clathrin coated vesicle (CCV) machinery > TPLATE cargo co-adaptor complex > component EH (2)
